Organism: Plasmodium vivax. Proteins placed by automatic annotation (unreviewed entries).

Sub-pathway: AMP from IMP
Step 2 of 2: adenylosuccinate lyase (EC 4.3.2.2). Genes: asl (PVW1_040025000, Q8WSJ9)
  (2S)-2-[5-amino-1-(5-phospho-beta-D-ribosyl)imidazole-4-carboxamido]succinate = 5-amino-1-(5-phospho-beta-D-ribosyl)imidazole-4-carboxamide + fumarate [RHEA:23920]
  N(6)-(1,2-dicarboxyethyl)-AMP = fumarate + AMP [RHEA:16853]

Pathway: AMP biosynthesis via de novo pathway (purine metabolism) in Plasmodium vivax.
